UDP-alpha-D-glucuronate biosynthesis in Podospora anserina S mat+

Class: Nucleotide-sugar biosynthesis. Proteins placed by automatic annotation (unreviewed entries).

Sub-pathway: UDP-alpha-D-glucuronate from UDP-alpha-D-glucose
Step 1 of 1: UDP-glucose 6-dehydrogenase (EC 1.1.1.22). Genes: B2AVD1
  UDP-alpha-D-glucose + 2 NAD(+) + H2O = UDP-alpha-D-glucuronate + 2 NADH + 3 H(+) [RHEA:23596]
